AGORA2 Enterococcus phoeniculicola ATCC BAA 412: Folate metabolism
Organism: Enterococcus phoeniculicola ATCC BAA 412
20 reactions and 22 genes.

- meso-2,6-Diaminoheptanedioate + Water + Nicotinamide adenine dinucleotide phosphate <-> proton + L-2-Amino-6-oxopimelate + Nicotinamide adenine dinucleotide phosphate - reduced + Ammonium in the cytosol. Meso-diaminopimelate D-dehydrogenase (EC 1.4.1.16), encoded by 1158610.4.1776.peg.
- ATP + Dihydropteroate + L-glutamate -> ADP + 7,8-Dihydrofolate + proton + hydrogenphosphate in the cytosol. dihydrofolate synthase (EC 6.3.2.12), encoded by 1158610.4.2898_11_19.peg.
- 7,8-Dihydrofolate + Nicotinamide adenine dinucleotide phosphate <-> Folate + Nicotinamide adenine dinucleotide phosphate - reduced in the cytosol. dihydrofolate reductase (EC 1.5.1.3), encoded by g.30366.CDS.3033 or g.30366.CDS.1311 or g.30366.CDS.1813.
- 7,8-Dihydrofolate + proton + Nicotinamide adenine dinucleotide phosphate - reduced <-> Nicotinamide adenine dinucleotide phosphate + 5,6,7,8-Tetrahydrofolate in the cytosol. Dihydrofolate Reductase (EC 1.5.1.3), encoded by 1158610.4.1208_12.peg or 1158610.4.1551_12.peg or 1158610.4.3207_12.peg.
- ATP + 4 L-glutamate + 5,6,7,8-Tetrahydrofolate -> pentaglutamyl folate (THF) + ADP + 3 Water + proton + hydrogenphosphate in the cytosol. Folylpolyglutamate Synthetase (EC 6.3.2.17), encoded by 1158610.3.peg.284.
- ATP + L-glutamate + 5,6,7,8-Tetrahydrofolate -> ADP + proton + hydrogenphosphate + Tetrahydrofolyl-[Glu](2) in the cytosol. TetrahydrofolateL-glutamate gamma-ligase (ADP-forming) (EC 6.3.2.17), encoded by 1158610.4.2898_11_19.peg.
- ATP + Formate + 5,6,7,8-Tetrahydrofolate -> 10-Formyltetrahydrofolate + ADP + hydrogenphosphate in the cytosol. Formate-Tetrahydrofolate Ligase (EC 6.3.2.17), encoded by g.30366.CDS.1 or g.30366.CDS.1915.
- 10-Formyltetrahydrofolate + ATP + 4 L-glutamate -> 10-formyltetrahydrofolate-[Glu](5) + ADP + 3 Water + proton + hydrogenphosphate in the cytosol. Folylpolyglutamate Synthetase (10Fthf) (EC 6.3.2.17), encoded by g.30366.CDS.2197 and g.30366.CDS.2197.
- Water + 5,10-Methenyltetrahydrofolate <-> 10-Formyltetrahydrofolate + proton in the cytosol. Methenyltetrahydrofolate Cyclohydrolase (EC 3.5.4.9), encoded by (g.30366.CDS.1 or g.30366.CDS.1915) or (g.30366.CDS.3548 and g.30366.CDS.3548).
- 5-Formiminotetrahydrofolate + L-glutamate <-> N-Formimidoyl-L-glutamate + proton + 5,6,7,8-Tetrahydrofolate in the cytosol. Glutamate formiminotransferase (EC 2.1.2.5) @ Glutamate formyltransferase, encoded by (g.30366.CDS.2359 or g.30366.CDS.366) or g.30366.CDS.3447.
- Glycine + Nicotinamide adenine dinucleotide + 5,6,7,8-Tetrahydrofolate -> Carbon dioxide + 5,10-Methylenetetrahydrofolate + Nicotinamide adenine dinucleotide - reduced + Ammonium in the cytosol. Glycine Cleavage System (EC 2.1.2.10), encoded by g.30366.CDS.1917.
- 5-Methyltetrahydrofolate + Nicotinamide adenine dinucleotide phosphate <-> 2 proton + 5,10-Methylenetetrahydrofolate + Nicotinamide adenine dinucleotide phosphate - reduced in the cytosol. methylenetetrahydrofolate reductase NADPH2 (EC 1.5.1.20), no gene assigned.
- 5,10-Methylenetetrahydrofolate + Nicotinamide adenine dinucleotide phosphate <-> 5,10-Methenyltetrahydrofolate + Nicotinamide adenine dinucleotide phosphate - reduced in the cytosol. Methylenetetrahydrofolate Dehydrogenase (NADP) (EC 1.5.1.5), encoded by g.30366.CDS.3548 and g.30366.CDS.3548.
- 5-formyltetrahydrofolate(2-) + proton <-> Water + 5,10-Methenyltetrahydrofolate in the cytosol. aminomethyltransferase, encoded by g.30366.CDS.1917.
- 5-Formiminotetrahydrofolate + 2 proton <-> 5,10-Methenyltetrahydrofolate + Ammonium in the cytosol. Formiminotetrahydrofolate Cyclodeaminase (Ec 4.3.1.4) (EC 3.2.1.18), encoded by g.30366.CDS.2648 or g.30366.CDS.113.
- 5-formyltetrahydrofolate(2-) + ATP -> ADP + 5,10-Methenyltetrahydrofolate + hydrogenphosphate in the cytosol. 5-Formethyltetrahydrofolate Cyclo-Ligase (EC 6.3.3.2), encoded by g.30366.CDS.3283.
- GTP + Water -> Formamidopyrimidine nucleoside triphosphate in the cytosol. GTP 7, 8-8, 9-Dihydrolase (EC 3.5.4.16), encoded by g.30366.CDS.2126 or g.30366.CDS.2471.
- Formamidopyrimidine nucleoside triphosphate + Water -> 2,5-Diaminopyrimidine nucleoside triphosphate + Formate + proton in the cytosol. Formamidopyrimidine Nucleoside Triphosphate 7, 8-8, 9-Dihydrolase (EC 3.5.4.16), encoded by g.30366.CDS.2126 or g.30366.CDS.2471.
- 2,5-Diaminopyrimidine nucleoside triphosphate -> 2,5-Diamino-6-(5-triphosphoryl-3,4-trihydroxy-2-oxopentyl)- amino-4-oxopyrimidine in the cytosol. GTP 7, 8-8, 9-Dihydrolase (EC 3.5.4.16), encoded by g.30366.CDS.2471 or g.30366.CDS.2126.
- 7,8-dihydroneopterin 3-triphosphate(4-) + Water -> 2,5-Diamino-6-(5-triphosphoryl-3,4-trihydroxy-2-oxopentyl)- amino-4-oxopyrimidine in the cytosol. 2-Amino-4-Hydroxy-6- (Erythro-1, 2, 3-Trihydroxypropyl) Dihydropteridine Triphosphate 7, 8-8, 9-Dihydrolase (EC 3.5.4.16), encoded by g.30366.CDS.2126 or g.30366.CDS.2471.

Genes: 1158610.4.1776.peg, g.30366.CDS.3033, g.30366.CDS.1311, g.30366.CDS.1813, 1158610.4.1208_12.peg, 1158610.4.1551_12.peg, 1158610.4.3207_12.peg, 1158610.4.2898_11_19.peg, g.30366.CDS.1917, g.30366.CDS.2648, g.30366.CDS.113, 1158610.3.peg.284, g.30366.CDS.2197, g.30366.CDS.3283, g.30366.CDS.1, g.30366.CDS.1915, g.30366.CDS.2359, g.30366.CDS.366, g.30366.CDS.3447, g.30366.CDS.3548, g.30366.CDS.2126, g.30366.CDS.2471